# Polyamine metabolism > putrescine biosynthesis > cytosolic pathway > ornithine decarboxylase

Organism: Saccharum spontaneum
Source: MapMan bin assignment (PLAZA 5.0)

Genes assigned to this bin (6):
Sspon.02G0007620-1A, Sspon.02G0007620-2C, Sspon.02G0008870-1A, Sspon.02G0008870-2C, Sspon.02G0008870-3D, Sspon.06G0035110-1D

Identifier: 8.1.2.1
Parent bin: Polyamine metabolism > putrescine biosynthesis > cytosolic pathway
